MapMan bin: Solute transport > carrier-mediated transport > ZIP family > metal cation transporter (ZTP)
Species: Erigeron canadensis
Database: MapMan bin assignment (PLAZA 5.0)
Identifier: 24.2.11.4
Parent bin: Solute transport > carrier-mediated transport > ZIP family

Genes assigned to this bin (1):
- ECA233G0542
